MapMan bin: RNA biosynthesis > transcriptional regulation > phosphatase-type transcription factor (DBP)
Species: Lupinus albus
Database: MapMan bin assignment (PLAZA 5.0)
Identifier: 15.5.36
Parent bin: RNA biosynthesis > transcriptional regulation

Genes assigned to this bin (13):
Lalb_Chr02g0147001, Lalb_Chr05g0214871, Lalb_Chr07g0179471, Lalb_Chr07g0181851, Lalb_Chr08g0233651, Lalb_Chr08g0243871, Lalb_Chr09g0324771, Lalb_Chr12g0200741, Lalb_Chr13g0298781, Lalb_Chr13g0301231, Lalb_Chr16g0380131, Lalb_Chr21g0309761, Lalb_Chr23g0268851
